Organism: Paenibacillus phyllosphaerae. Proteins placed by automatic annotation (unreviewed entries).

Member: 3-hydroxyacyl-CoA dehydrogenase (EC 1.1.1.35). Genes: FHS18_000688 (A0A7W5ATT7)
  a (3S)-3-hydroxyacyl-CoA + NAD(+) = a 3-oxoacyl-CoA + NADH + H(+) [RHEA:22432]

Pathway: fatty acid beta-oxidation (lipid metabolism) in Paenibacillus phyllosphaerae.
